# Various types of N-glycan biosynthesis - Mollisia scopiformis
KEGG pathway psco00513
Organism: Mollisia scopiformis (Eukaryotes > Fungi > Ascomycetes > Leotiomycetes)
The steps and any description are KEGG's general ones. This genome's genes are matched to them by orthology.
Class: Metabolism > Glycan biosynthesis and metabolism

N-glycan biosynthesis, high-mannose type (module M00074, partly present):
(1) (Glc)2 (GlcNAc)2 (Man)9 (Asn)1 => (Glc)1 (GlcNAc)2 (Man)9 (Asn)1. H2O + G00171 <=> D-Glucose + G00010 (R05980, EC 3.2.1.207). Catalysed by mannosyl-oligosaccharide alpha-1,3-glucosidase: LY89DRAFT_615570.
(2) (Glc)1 (GlcNAc)2 (Man)9 (Asn)1 => (GlcNAc)2 (Man)9 (Asn)1. H2O + G00010 <=> D-Glucose + G00011 (R05981, EC 3.2.1.207). Catalysed by mannosyl-oligosaccharide alpha-1,3-glucosidase: LY89DRAFT_615570.
(3) (GlcNAc)2 (Man)9 (Asn)1 => (GlcNAc)2 (Man)8 (Asn)1. H2O + G00011 <=> D-Mannose + G10694 (R06722, EC 3.2.1.209). Catalysed by endoplasmic reticulum Man9GlcNAc2 1,2-alpha-mannosidase: LY89DRAFT_295383.
(4) (GlcNAc)2 (Man)8 (Asn)1 => (GlcNAc)2 (Man)5 (Asn)1. G10694 + 3 H2O <=> G00012 + 3 D-Mannose (R12479, EC 3.2.1.113). Catalysed by mannosyl-oligosaccharide alpha-1,2-mannosidase: LY89DRAFT_444090, LY89DRAFT_604616, LY89DRAFT_615756, LY89DRAFT_626405, LY89DRAFT_633806, LY89DRAFT_660866, LY89DRAFT_698401, LY89DRAFT_745597.
(5) (GlcNAc)2 (Man)5 (Asn)1 => (GlcNAc)2 (Man)9 (Asn)1. GDP-D-mannose + G10694 <=> GDP + G01813 (R08599, EC 2.4.1.232). Catalysed by alpha 1,6-mannosyltransferase: LY89DRAFT_594840, LY89DRAFT_676037, LY89DRAFT_699034.

Further reactions:
* (Glc)3 (GlcNAc)2 (Man)9 (PP-Dol)1 + Protein asparagine => Dolichyl diphosphate + (Glc)3 (GlcNAc)2 (Man)9 (Asn)1. Protein asparagine + G00008 <=> Dolichyl diphosphate + G00009 (R05976, EC 2.4.99.18). Catalysed by dolichyl-diphosphooligosaccharide---protein glycosyltransferase subunit 4: LY89DRAFT_679993; dolichyl-diphosphooligosaccharide---protein glycosyltransferase: LY89DRAFT_625745; dolichyl-diphosphooligosaccharide---protein glycosyltransferase subunit 1 (ribophorin I): LY89DRAFT_696199; dolichyl-diphosphooligosaccharide---protein glycosyltransferase subunit 2 (ribophorin II): LY89DRAFT_701125; dolichyl-diphosphooligosaccharide---protein glycosyltransferase subunit DAD1/OST2: LY89DRAFT_680410; dolichyl-diphosphooligosaccharide---protein glycosyltransferase subunit 3/6: LY89DRAFT_95374; dolichyl-diphosphooligosaccharide---protein glycosyltransferase subunit DDOST/WBP1: LY89DRAFT_788036.
* UDP-N-acetyl-D-glucosamine + N-Acetyl-D-glucosaminyldiphosphodolichol <=> UDP + N,N'-Chitobiosyldiphosphodolichol (R05970, EC 2.4.1.141). Catalysed by beta-1,4-N-acetylglucosaminyltransferase: LY89DRAFT_586905; beta-1,4-N-acetylglucosaminyltransferase: LY89DRAFT_722471.
* GDP-D-mannose + N,N'-Chitobiosyldiphosphodolichol <=> GDP + G00003 (R05972, EC 2.4.1.142). Catalysed by beta-1,4-mannosyltransferase: LY89DRAFT_697098.
* GDP-D-mannose + G00003 <=> GDP + G00004 (R05973, EC 2.4.1.132). Catalysed by alpha-1,3/alpha-1,6-mannosyltransferase: LY89DRAFT_574121.
* G00005 + GDP-D-mannose <=> G10526 + GDP (R06127, EC 2.4.1.131). Catalysed by alpha-1,2-mannosyltransferase: LY89DRAFT_692413.
* G10526 + GDP-D-mannose <=> G00006 + GDP (R06128, EC 2.4.1.131). Catalysed by alpha-1,2-mannosyltransferase: LY89DRAFT_692413.
* GDP-D-mannose + G00004 <=> GDP + G00005 (R06238, EC 2.4.1.257). Catalysed by alpha-1,3/alpha-1,6-mannosyltransferase: LY89DRAFT_574121.
* Dolichyl phosphate D-mannose + G00006 <=> Dolichyl phosphate + G10595 (R06258, EC 2.4.1.258). Catalysed by alpha-1,3-mannosyltransferase: LY89DRAFT_734249.
* Dolichyl phosphate D-mannose + G10596 <=> Dolichyl phosphate + G10597 (R06260, EC 2.4.1.260). Catalysed by alpha-1,6-mannosyltransferase: LY89DRAFT_604257.
* Dolichyl phosphate D-mannose + G10597 <=> Dolichyl phosphate + G00007 (R06261, EC 2.4.1.261). Catalysed by alpha-1,2-mannosyltransferase: LY89DRAFT_697239.

Interactions and regulation (reference wiring, genes placed by orthology):
* Key: -> activation, -| inhibition, => induced expression, =| repressed expression, --- binding, -+- dissociation, ..> indirect effect, -/- lost interaction, ... state change.
* LY89DRAFT_295383 [MAN1B] is linked to LY89DRAFT_444090 [MAN1A_C] group (LY89DRAFT_444090 [MAN1A_C], LY89DRAFT_604616 [MAN1A_C], LY89DRAFT_615756 [MAN1A_C], LY89DRAFT_626405 [MAN1A_C], LY89DRAFT_633806 [MAN1A_C], LY89DRAFT_660866 [MAN1A_C], LY89DRAFT_698401 [MAN1A_C], LY89DRAFT_745597 [MAN1A_C]) (relation type not given)

Other genes on the map:
* LY89DRAFT_313255: uncharacterized protein [K05529; EC 2.4.1.232]
* LY89DRAFT_332739: uncharacterized protein [K05531; EC 2.4.1.-]
* LY89DRAFT_706807: uncharacterized protein [K05532; EC 2.4.1.-]
* LY89DRAFT_692239: Anp1-domain-containing protein [K05533; EC 2.4.1.-]
* LY89DRAFT_599945: family 71 glycosyltransferase [K05535; EC 2.4.1.-]
* LY89DRAFT_626740: uncharacterized protein [K05535; EC 2.4.1.-]
* LY89DRAFT_697000: glycosyltransferase family 71 protein [K05535; EC 2.4.1.-]
* LY89DRAFT_692391: uncharacterized protein [K12373; EC 3.2.1.52]
* LY89DRAFT_696787: glycoside hydrolase [K12373; EC 3.2.1.52]

Modules complete in this genome:
* N-glycosylation by oligosaccharyltransferase (M00072)
